Pathway: Glucagon signaling pathway - Odobenus rosmarus divergens (Pacific walrus)
KEGG pathway oro04922
Organism: Odobenus rosmarus divergens (Pacific walrus) (Eukaryotes > Animals > Mammals > Carnivora)
Derived from the reference map by orthology, which does not show that the pathway is active here.
Class: Organismal Systems > Endocrine system

Glucagon is conventionally regarded as a counterregulatory hormone for insulin and plays a critical anti-hypoglycemic role by maintaining glucose homeostasis in both animals and humans. To increase blood glucose, glucagon promotes hepatic glucose output by increasing glycogenolysis and gluconeogenesis and by decreasing glycogenesis and glycolysis in a concerted fashion via multiple mechanisms. Glucagon also stimulates hepatic mitochondrial beta-oxidation to supply energy for glucose production. Glucagon performs its main effect via activation of adenylate cyclase. The adenylate-cyclase-derived cAMP activates protein kinase A (PKA), which then phosphorylates downstream targets, such as cAMP response element binding protein (CREB) and the bifunctional enzyme 6-phosphofructo-2-kinase/ fructose-2,6-bisphosphatase (one of the isoforms being PFK/FBPase 1, encoded by PFKFB1).

## Interactions and regulation (reference wiring, genes placed by orthology)
* AKT1/AKT3/AKT2 activates PDE3B.
* PDE3B inhibits 3',5'-Cyclic AMP.
* 3',5'-Cyclic AMP activates PRKACB/PRKACA.
* PRKACB/PRKACA activates CREB1 group (CREB1, ATF2, ATF4, CREB3, CREB3L1, CREB3L3, CREB3L4, CREB3L2, CREB5), ITPR1/ITPR2/ITPR3, PFKFB1 and the complex of PHKB group (PHKB, PHKA1, PHKA2, PHKG1, PHKG2) + CALML4 group (CALML4, CALML5, CALML6, CALML3, CALM3, CALM1, CALM2, 101373722 [CALM], 101386691 [CALM], 101372085 [CALM]) by phosphorylation.
* PRKACB/PRKACA inhibits SIK2, GYS2/GYS1 and PKM by phosphorylation.
* PRKACB/PRKACA indirectly activates PPP4R3B group (PPP4R3B, PPP4R3A, PPP4C, 101376696 [SMEK]) and PRKAA2 group (PRKAA2, PRKAA1, PRKAB1, PRKAB2, PRKAG3, PRKAG2, PRKAG1).
* CREB1 group changes state to CREB1 group.
* PPP4R3B group inhibits CRTC2 by dephosphorylation.
* CRTC2 changes state to CRTC2.
* SIK2 inhibits CRTC2 by phosphorylation.
* PRKAA2 group inhibits ACACA/ACACB by phosphorylation.
* The complex of PHKB group + CALML4 group activates PYGM/PYGB/PYGL by phosphorylation.
* The complex of CREB1 group + CRTC2 + EP300/CREBBP induces expression of PPARGC1A, SIK1, G6PC2/G6PC3/G6PC1, PCK2/PCK1 and CPT1A/CPT1B/CPT1C.
* PPARGC1A changes state to PPARGC1A.
* SIK1 inhibits CRTC2 by phosphorylation.
* GCG activates GCGR.
* GCGR activates GNAS/105757053 [GNAS] and GNAQ.
* GNAQ activates PLCB2 group (PLCB2, PLCB3, PLCB4, PLCB1).
* PLCB2 group activates D-myo-Inositol 1,4,5-trisphosphate.
* D-myo-Inositol 1,4,5-trisphosphate activates ITPR1/ITPR2/ITPR3.
* GNAS/105757053 [GNAS] activates ADCY2.
* ADCY2 activates 3',5'-Cyclic AMP.
* Calcium cation activates CAMK2D group (CAMK2D, CAMK2A, CAMK2G, CAMK2B) and PPP3CA group (PPP3CA, PPP3CB, PPP3CC, PPP3R1, PPP3R2).
* PPP3CA group activates CRTC2 by dephosphorylation.
* CAMK2D group indirectly activates FOXO1 by phosphorylation.
* FOXO1 changes state to FOXO1.
* The complex of PPARGC1A + PPARA induces expression of G6PC2/G6PC3/G6PC1, PCK2/PCK1 and CPT1A/CPT1B/CPT1C.
* The complex of PPARGC1A + FOXO1 induces expression of G6PC2/G6PC3/G6PC1, PCK2/PCK1 and CPT1A/CPT1B/CPT1C.
* Malonyl-CoA inhibits CPT1A/CPT1B/CPT1C.
* PRMT1 activates FOXO1.
* beta-D-Fructose 2,6-bisphosphate activates PFKP/PFKL/PFKM.
* beta-D-Fructose 2,6-bisphosphate inhibits FBP1/FBP2.

## Genes
* AKT1 (101383166): RAC-alpha serine/threonine-protein kinase isoform X1 [K04456; EC 2.7.11.1]
* AKT3 (101382320): RAC-gamma serine/threonine-protein kinase isoform X1 [K04456; EC 2.7.11.1]
* AKT2 (101374757): RAC-beta serine/threonine-protein kinase isoform X1 [K04456; EC 2.7.11.1]
* PDE3B (101371957): cGMP-inhibited 3',5'-cyclic phosphodiesterase B [K13296; EC 3.1.4.17]
* GCG (101380721): glucagon [K05259]
* GCGR (101379634): LOW QUALITY PROTEIN: glucagon receptor [K04583]
* GNAS (101364060): guanine nucleotide-binding protein G(s) subunit alpha isoforms XLas isoform X1 [K04632]
* 105757053: neuroendocrine secretory protein 55 [K04632]
* ADCY2 (101365382): adenylate cyclase type 2 [K08042; EC 4.6.1.1]
* PRKACB (101367408): cAMP-dependent protein kinase catalytic subunit beta [K04345; EC 2.7.11.11]
* PRKACA (101383001): cAMP-dependent protein kinase catalytic subunit alpha isoform X1 [K04345; EC 2.7.11.11]
* CREB1 (101383024): cyclic AMP-responsive element-binding protein 1 isoform X1 [K05870]
* ATF2 (101374034): cyclic AMP-dependent transcription factor ATF-2 isoform X1 [K04450]
* ATF4 (101368122): cyclic AMP-dependent transcription factor ATF-4 [K04374]
* CREB3 (101383806): cyclic AMP-responsive element-binding protein 3 [K09048]
* CREB3L1 (101385783): cyclic AMP-responsive element-binding protein 3-like protein 1 [K09048]
* CREB3L3 (101376293): cyclic AMP-responsive element-binding protein 3-like protein 3 isoform X2 [K09048]
* CREB3L4 (101381943): cyclic AMP-responsive element-binding protein 3-like protein 4 isoform X1 [K09048]
* CREB3L2 (101385675): cyclic AMP-responsive element-binding protein 3-like protein 2 [K09048]
* CREB5 (101384862): cyclic AMP-responsive element-binding protein 5 [K09047]
* PPP4R3B (101381852): serine/threonine-protein phosphatase 4 regulatory subunit 3B isoform X1 [K17491]
* 101376696: serine/threonine-protein phosphatase 4 regulatory subunit 3B-like [K17491]
* PPP4R3A (101381426): serine/threonine-protein phosphatase 4 regulatory subunit 3A isoform X1 [K17491]
* PPP4C (101384774): serine/threonine-protein phosphatase 4 catalytic subunit isoform X1 [K15423; EC 3.1.3.16]
* CRTC2 (101383200): CREB-regulated transcription coactivator 2 isoform X2 [K16333]
* SIK2 (101362583): serine/threonine-protein kinase SIK2 [K16311; EC 2.7.11.1]
* EP300 (101362815): histone acetyltransferase p300 [K04498; EC 2.3.1.48]
* CREBBP (101386879): CREB-binding protein isoform X1 [K04498; EC 2.3.1.48]
* PPARGC1A (101364106): peroxisome proliferator-activated receptor gamma coactivator 1-alpha isoform X1 [K07202]
* SIK1 (101365821): serine/threonine-protein kinase SIK1 [K19008; EC 2.7.11.1]
* GNAQ (101384596): guanine nucleotide-binding protein G(q) subunit alpha [K04634]
* PLCB2 (101379806): 1-phosphatidylinositol 4,5-bisphosphate phosphodiesterase beta-2 [K05858; EC 3.1.4.11]
* PLCB3 (101375710): 1-phosphatidylinositol 4,5-bisphosphate phosphodiesterase beta-3 isoform X1 [K05858; EC 3.1.4.11]
* PLCB4 (101386162): 1-phosphatidylinositol 4,5-bisphosphate phosphodiesterase beta-4 isoform X2 [K05858; EC 3.1.4.11]
* PLCB1 (101386750): 1-phosphatidylinositol 4,5-bisphosphate phosphodiesterase beta-1 isoform X1 [K05858; EC 3.1.4.11]
* ITPR1 (101367743): inositol 1,4,5-trisphosphate receptor type 1 isoform X1 [K04958]
* ITPR2 (101377380): inositol 1,4,5-trisphosphate receptor type 2 [K04959]
* ITPR3 (101380808): inositol 1,4,5-trisphosphate receptor type 3 isoform X2 [K04960]
* PPP3CA (101363063): serine/threonine-protein phosphatase 2B catalytic subunit alpha isoform isoform X1 [K04348; EC 3.1.3.16]
* PPP3CB (101363831): serine/threonine-protein phosphatase 2B catalytic subunit beta isoform isoform X2 [K04348; EC 3.1.3.16]
* PPP3CC (101385000): serine/threonine-protein phosphatase 2B catalytic subunit gamma isoform isoform X2 [K04348; EC 3.1.3.16]
* PPP3R1 (101386271): calcineurin subunit B type 1 isoform X1 [K06268]
* PPP3R2 (101368686): calcineurin subunit B type 2 [K06268]
* CAMK2D (101375584): calcium/calmodulin-dependent protein kinase type II subunit delta [K04515; EC 2.7.11.17]
* CAMK2A (101375944): calcium/calmodulin-dependent protein kinase type II subunit alpha isoform X1 [K04515; EC 2.7.11.17]
* CAMK2G (101367567): calcium/calmodulin-dependent protein kinase type II subunit gamma isoform X2 [K04515; EC 2.7.11.17]
* CAMK2B (101384300): calcium/calmodulin-dependent protein kinase type II subunit beta isoform X1 [K04515; EC 2.7.11.17]
* FOXO1 (101373912): forkhead box protein O1 [K07201]
* SIRT1 (101382490): NAD-dependent protein deacetylase sirtuin-1 isoform X1 [K11411; EC 2.3.1.286]
* PPARA (101386061): peroxisome proliferator-activated receptor alpha [K07294]
* PRMT1 (101362171): protein arginine N-methyltransferase 1 isoform X1 [K11434; EC 2.1.1.319]
* G6PC2 (101372257): glucose-6-phosphatase 2 [K01084; EC 3.1.3.9]
* G6PC3 (101374429): glucose-6-phosphatase 3 [K01084; EC 3.1.3.9]
* G6PC1 (101385128): glucose-6-phosphatase [K01084; EC 3.1.3.9]
* PCK2 (101382807): phosphoenolpyruvate carboxykinase [GTP], mitochondrial isoform X2 [K01596; EC 4.1.1.32]
* PCK1 (101374479): phosphoenolpyruvate carboxykinase, cytosolic [GTP] isoform X2 [K01596; EC 4.1.1.32]
* CPT1A (101373025): carnitine O-palmitoyltransferase 1, liver isoform isoform X1 [K08765; EC 2.3.1.21]
* CPT1B (101378588): carnitine O-palmitoyltransferase 1, muscle isoform isoform X1 [K19523; EC 2.3.1.21]
* CPT1C (101363059): carnitine O-palmitoyltransferase 1, brain isoform isoform X1 [K19524; EC 2.3.1.21]
* GYS2 (101368722): glycogen [starch] synthase, liver isoform X1 [K00693; EC 2.4.1.11]
* GYS1 (101370584): glycogen [starch] synthase, muscle isoform X1 [K00693; EC 2.4.1.11]
* PHKB (101367461): phosphorylase b kinase regulatory subunit beta isoform X1 [K07190]
* PHKA1 (101368489): phosphorylase b kinase regulatory subunit alpha, skeletal muscle isoform isoform X1 [K07190]
* PHKA2 (101382433): phosphorylase b kinase regulatory subunit alpha, liver isoform isoform X2 [K07190]
* PHKG1 (101366392): phosphorylase b kinase gamma catalytic chain, skeletal muscle/heart isoform isoform X1 [K00871; EC 2.7.11.19]
* PHKG2 (101373618): phosphorylase b kinase gamma catalytic chain, liver/testis isoform [K00871; EC 2.7.11.19]
* 101373722: calmodulin-alpha-like [K02183]
* CALML4 (101384567): LOW QUALITY PROTEIN: calmodulin-like protein 4 [K02183]
* CALML5 (101376564): calmodulin-like protein 5 [K02183]
* CALML6 (101370824): calmodulin-like protein 6 [K02183]
* CALML3 (101376265): calmodulin-like protein 3 [K02183]
* CALM3 (101371788): calmodulin [K02183]
* 101386691: calmodulin-like [K02183]
* 101372085: calmodulin-A-like [K02183]
* CALM1 (101379187): calmodulin isoform X1 [K02183]
* CALM2 (101366685): calmodulin isoform X1 [K02183]
* PYGM (101368978): glycogen phosphorylase, muscle form isoform X1 [K00688; EC 2.4.1.1]
* PYGB (101363109): glycogen phosphorylase, brain form isoform X1 [K00688; EC 2.4.1.1]
* PYGL (101363930): glycogen phosphorylase, liver form isoform X1 [K00688; EC 2.4.1.1]
* PFKFB1 (101376107): 6-phosphofructo-2-kinase/fructose-2, 6-bisphosphatase 1 isoform X1 [K19028; EC 2.7.1.105, 3.1.3.46]
* PRKAA2 (101379000): 5'-AMP-activated protein kinase catalytic subunit alpha-2 isoform X1 [K07198; EC 2.7.11.31]
* PRKAA1 (101372712): 5'-AMP-activated protein kinase catalytic subunit alpha-1 [K07198; EC 2.7.11.31]
* PRKAB1 (101372153): 5'-AMP-activated protein kinase subunit beta-1 [K07199]
* PRKAB2 (101383756): 5'-AMP-activated protein kinase subunit beta-2 isoform X1 [K07199]
* PRKAG3 (101374600): 5'-AMP-activated protein kinase subunit gamma-3 [K07200]
* PRKAG2 (101364224): 5'-AMP-activated protein kinase subunit gamma-2 isoform X2 [K07200]
* PRKAG1 (101369816): 5'-AMP-activated protein kinase subunit gamma-1 isoform X1 [K07200]
* ACACA (101373620): acetyl-CoA carboxylase 1 isoform X1 [K11262; EC 6.4.1.2, 6.3.4.14, 2.1.3.15]
* ACACB (101365780): acetyl-CoA carboxylase 2 [K01946; EC 6.4.1.2, 6.3.4.14, 2.1.3.15]
* SLC2A1 (101365014): solute carrier family 2, facilitated glucose transporter member 1 [K07299]
* SLC2A2 (101367009): solute carrier family 2, facilitated glucose transporter member 2 isoform X1 [K07593]
* GCK (101383256): glucokinase [K12407; EC 2.7.1.2]
* FBP1 (101381483): fructose-1,6-bisphosphatase 1 [K03841; EC 3.1.3.11]
* FBP2 (101381765): fructose-1,6-bisphosphatase isozyme 2 [K03841; EC 3.1.3.11]
* PFKP (101373850): ATP-dependent 6-phosphofructokinase, platelet type [K00850; EC 2.7.1.11]
* PFKL (101387008): ATP-dependent 6-phosphofructokinase, liver type [K00850; EC 2.7.1.11]
* PFKM (101369284): ATP-dependent 6-phosphofructokinase, muscle type isoform X1 [K00850; EC 2.7.1.11]
* PGAM1 (101364821): phosphoglycerate mutase 1 [K01834; EC 5.4.2.11]
* PGAM2 (101382093): phosphoglycerate mutase 2 isoform X1 [K01834; EC 5.4.2.11]
* PKM (101382111): pyruvate kinase PKM isoform X2 [K00873; EC 2.7.1.40]
* PDHA2 (101372425): pyruvate dehydrogenase E1 component subunit alpha, testis-specific form, mitochondrial isoform X1 [K00161; EC 1.2.4.1]
* PDHA1 (101384711): pyruvate dehydrogenase E1 component subunit alpha, somatic form, mitochondrial isoform X1 [K00161; EC 1.2.4.1]
* PDHB (101385341): pyruvate dehydrogenase E1 component subunit beta, mitochondrial isoform X1 [K00162; EC 1.2.4.1]
* LDHAL6A (101374762): LOW QUALITY PROTEIN: L-lactate dehydrogenase A-like 6A [K00016; EC 1.1.1.27]
* LDHC (101375050): L-lactate dehydrogenase C chain isoform X1 [K00016; EC 1.1.1.27]
* 101375731: L-lactate dehydrogenase A chain isoform X1 [K00016; EC 1.1.1.27]
* LDHB (101368261): L-lactate dehydrogenase B chain [K00016; EC 1.1.1.27]
* 101372299: L-lactate dehydrogenase B chain-like [K00016; EC 1.1.1.27]
* 101362748: L-lactate dehydrogenase A-like 6B isoform X2 [K00016; EC 1.1.1.27]
* 101373853: L-lactate dehydrogenase A chain-like isoform X1 [K00016; EC 1.1.1.27]
* 101364543: L-lactate dehydrogenase B chain-like isoform X1 [K00016; EC 1.1.1.27]
* 101363101: L-lactate dehydrogenase A chain-like isoform X1 [K00016; EC 1.1.1.27]
* 101367475: L-lactate dehydrogenase B chain-like isoform X1 [K00016; EC 1.1.1.27]
* 101380076: L-lactate dehydrogenase A chain-like isoform X1 [K00016; EC 1.1.1.27]
* 101376828: L-lactate dehydrogenase A chain-like isoform X1 [K00016; EC 1.1.1.27]
* 101364991: L-lactate dehydrogenase A chain-like isoform X1 [K00016; EC 1.1.1.27]
* 101376002: L-lactate dehydrogenase A chain-like isoform X1 [K00016; EC 1.1.1.27]
* 101375376: L-lactate dehydrogenase B chain-like [K00016; EC 1.1.1.27]

## Compounds on the reference map, across all species
Pyruvate; Acetyl-CoA; 2-Oxoglutarate; D-Glucose; Oxaloacetate; Acyl-CoA; Succinate; Phosphoenolpyruvate; Calcium cation; Malonyl-CoA; D-Fructose 6-phosphate; D-Glucose 1-phosphate; Fumarate; (S)-Malate; Citrate; Glycogen; (S)-Lactate; 3-Phospho-D-glycerate; Isocitrate; D-Fructose 1,6-bisphosphate; 3',5'-Cyclic AMP; 2-Phospho-D-glycerate; beta-D-Fructose 2,6-bisphosphate; alpha-D-Glucose 6-phosphate; beta-D-Glucose 6-phosphate; D-myo-Inositol 1,4,5-trisphosphate

## Related pathways
* Glycolysis / Gluconeogenesis; Citrate cycle (TCA cycle); Fatty acid biosynthesis; Oxidative phosphorylation; Calcium signaling pathway; cAMP signaling pathway; FoxO signaling pathway; Insulin signaling pathway
